Organism: Brassica juncea

Inferred computationally, by protein orthology, from the curated rice pathway; names of forms and residue numbers follow that pathway's proteins.

Steps (the source gives no order):

Step 1: D-ononitol+galactinol->D-galactosylononitol+myo-inositol
Inputs: D-ononitol + galactinol
Outputs: D-galactosylononitol + myo-inositol
Location: cytosol
Where:
  galactinol = alpha-D-galactosyl-(1->3)-1D-myo-inositol

Step 2: D-pinitol+galactinol->galactopinitol A+myo-inositol
Inputs: D-pinitol + galactinol
Outputs: galactopinitol A + myo-inositol
Location: cytosol
Catalyst: galactosyltransferase family, hexosyltransferase activity (EC 2.4.1)
Where:
  galactosyltransferase family = any of Homologues of galactosyltransferase (LOC_OS02G35870.1), BjuB05g49360S
  Homologues of galactosyltransferase (LOC_OS02G35870.1) = any of BjuA08g23680S, BjuB04g23650S, BjuB04g23660S, BjuB03g12000S, BjuB03g34390S, BjuA07g12750S

Genes (7): BjuA07g12750S, BjuA08g23680S, BjuB03g12000S, BjuB03g34390S, BjuB04g23650S, BjuB04g23660S, BjuB05g49360S

Name of the pathway: Galactosylcyclitol biosynthesis
Plant Reactome R-BJU-1119341; GO: carbohydrate derivative biosynthetic process (GO:1901137)

Parent pathway: Secondary metabolism